Organism: Oryza sativa Japonica Group
Source: MapMan bin assignment (MapMan store resource 541)

Genes assigned to this bin (1):
- LOC4343885 (exportin-T-like)

MapMan bin: RNA processing > RNA export > receptor-mediated nuclear transport > nuclear transport receptor activities > tRNA export karyopherin (XPOT)
Identifier: 16.3.1.1.1
Parent bin: RNA processing > RNA export > receptor-mediated nuclear transport > nuclear transport receptor activities
